Organism: Flavobacterium fluvii. Proteins placed by automatic annotation (unreviewed entries).

Sub-pathway: IMP from hypoxanthine
Step 1 of 1: hypoxanthine phosphoribosyltransferase (EC 2.4.2.8). Genes: SAMN05443549_104248 (A0A1M5KAZ0)
  GMP + diphosphate = guanine + 5-phospho-alpha-D-ribose 1-diphosphate [RHEA:25424]
  IMP + diphosphate = hypoxanthine + 5-phospho-alpha-D-ribose 1-diphosphate [RHEA:17973]

Pathway: IMP biosynthesis via salvage pathway (purine metabolism) in Flavobacterium fluvii.
